Organism: Mus musculus (translated from human by orthology)

Regulation collected from pathway and interaction resources:
Hif1a (Hypoxia-inducible factor 1-alpha) regulates transcription of [this gene product] [HTRIdb; PMID 19828020]

Target: Ajm1
Identifier: A2AJA9
Protein name: Apical junction component 1 homolog